Organism: Populus trichocarpa
Source: MapMan bin assignment (PLAZA 5.0)

Genes assigned to this bin (2):
- LOC7479747 (probable arabinose 5-phosphate isomerase)
- LOC7476925 (probable arabinose 5-phosphate isomerase)

MapMan bin: Cell wall organisation > pectin > rhamnogalacturonan II > biosynthesis > 2-keto-3-deoxymanno-octulosonic acid (KDO) biosynthesis > D-arabinose-5-phosphate isomerase
Identifier: 21.3.3.1.2.1
Parent bin: Cell wall organisation > pectin > rhamnogalacturonan II > biosynthesis > 2-keto-3-deoxymanno-octulosonic acid (KDO) biosynthesis
